# Lipid metabolism > glycerolipid biosynthesis > triacylglycerol > phospholipid:diacylglycerol acyltransferase activities > phospholipid:diacylglycerol acyltransferase (PDAT)

Organism: Beta vulgaris
Source: MapMan bin assignment (PLAZA 5.0)

Genes assigned to this bin (3):
- EL10Ac7g16394
- EL10Ac8g19138
- EL10Ac8g19139

Identifier: 5.2.3.2.1
Parent bin: Lipid metabolism > glycerolipid biosynthesis > triacylglycerol > phospholipid:diacylglycerol acyltransferase activities
